# Nucleotide excision repair - Dermatophilus congolensis
KEGG pathway dco03420
Organism: Dermatophilus congolensis (Prokaryotes > Bacteria > Actinomycetota > Dermatophilus)
Projected from a reference pathway through KEGG orthologs, so not all of it need apply to this organism.
Class: Genetic Information Processing > Replication and repair

Nucleotide excision repair (NER) is a mechanism to recognize and repair bulky DNA damage caused by compounds, environmental carcinogens, and exposure to UV-light. In humans hereditary defects in the NER pathway are linked to at least three diseases: xeroderma pigmentosum (XP), Cockayne syndrome (CS), and trichothiodystrophy (TTD). The repair of damaged DNA involves at least 30 polypeptides within two different sub-pathways of NER known as transcription-coupled repair (TCR-NER) and global genome repair (GGR-NER). TCR refers to the expedited repair of lesions located in the actively transcribed strand of genes by RNA polymerase II (RNAP II). In GGR-NER the first step of damage recognition involves XPC-hHR23B complex together with XPE complex (in prokaryotes, uvrAB complex). The following steps of GGR-NER and TCR-NER are similar.

Genes:
* mfd (SAMEA4475696_2187): Transcription-repair-coupling factor [K03723; EC 5.6.2.4]
* uvrA_2 (SAMEA4475696_1798): Excinuclease ABC subunit [K03701]
* uvrB (SAMEA4475696_1803): excinuclease ABC subunit [K03702]
* uvrC (SAMEA4475696_1796): Excinuclease ABC subunit [K03703]
